Organism: Dicentrarchus labrax. Proteins placed by automatic annotation (unreviewed entries).

Member: gamma-glutamyltransferase (EC 2.3.2.2); glutathione gamma-glutamate hydrolase (EC 3.4.19.13). Genes: ENSDLAG00005011996.2 (A0A8C4F5Q6)
  an N-terminal (5-L-glutamyl)-[peptide] + an alpha-amino acid = 5-L-glutamyl amino acid + an N-terminal L-alpha-aminoacyl-[peptide] [RHEA:23904]
  glutathione + H2O = L-cysteinylglycine + L-glutamate [RHEA:28807]
  an S-substituted glutathione + H2O = an S-substituted L-cysteinylglycine + L-glutamate [RHEA:59468]
Member: glutathione gamma-glutamate hydrolase (EC 3.4.19.13); gamma-glutamyltransferase (EC 2.3.2.2). Genes: ggt1b (A0A8C4E2L5), ENSDLAG00005011996.2 (A0A8C4GQU3)
  glutathione + H2O = L-cysteinylglycine + L-glutamate [RHEA:28807]
  an N-terminal (5-L-glutamyl)-[peptide] + an alpha-amino acid = 5-L-glutamyl amino acid + an N-terminal L-alpha-aminoacyl-[peptide] [RHEA:23904]
  an S-substituted glutathione + H2O = an S-substituted L-cysteinylglycine + L-glutamate [RHEA:59468]
Member: glutathione gamma-glutamate hydrolase (EC 3.4.19.13); gamma-glutamyltransferase (EC 2.3.2.2). Genes: ggt1b (A0A8C4E2Y2), ENSDLAG00005012463.2 (A0A8C4F2B2)
  glutathione + H2O = L-cysteinylglycine + L-glutamate [RHEA:28807]
  an S-substituted glutathione + H2O = an S-substituted L-cysteinylglycine + L-glutamate [RHEA:59468]
  an N-terminal (5-L-glutamyl)-[peptide] + an alpha-amino acid = 5-L-glutamyl amino acid + an N-terminal L-alpha-aminoacyl-[peptide] [RHEA:23904]
Member: glutathione gamma-glutamate hydrolase (EC 3.4.19.13); gamma-glutamyltransferase (EC 2.3.2.2). Genes: ggt1b (A0A8C4E605), ENSDLAG00005011996.2 (A0A8C4F5Z6)
  an S-substituted glutathione + H2O = an S-substituted L-cysteinylglycine + L-glutamate [RHEA:59468]
  an N-terminal (5-L-glutamyl)-[peptide] + an alpha-amino acid = 5-L-glutamyl amino acid + an N-terminal L-alpha-aminoacyl-[peptide] [RHEA:23904]
  glutathione + H2O = L-cysteinylglycine + L-glutamate [RHEA:28807]
Member: glutathione gamma-glutamate hydrolase (EC 3.4.19.13); gamma-glutamyltransferase (EC 2.3.2.2). Genes: ENSDLAG00005011996.2 (A0A8C4F414)
  an S-substituted glutathione + H2O = an S-substituted L-cysteinylglycine + L-glutamate [RHEA:59468]
  glutathione + H2O = L-cysteinylglycine + L-glutamate [RHEA:28807]
  an N-terminal (5-L-glutamyl)-[peptide] + an alpha-amino acid = 5-L-glutamyl amino acid + an N-terminal L-alpha-aminoacyl-[peptide] [RHEA:23904]
Other members. Genes: ggt1b (A0A8C4E8D5)

Pathway: glutathione metabolism (sulfur metabolism) in Dicentrarchus labrax.
